One subsystem of EMBL GEMs Leucobacter celer subsp astrifaciens CBX151, a genome-scale metabolic model of Leucobacter celer subsp astrifaciens CBX151: 85 reactions and 13 genes.
The model file names no subsystems; reactions are grouped by the subsystem or pathway that their identifiers have in BiGG, VMH, KEGG or MetaCyc, so a group may be only a fragment of its pathway.

- 1,2-Diacyl-sn-glycerol (dihexadecanoyl, n-C16:0) + ATP -> ADP + H+ + 1,2-dihexadecanoyl-sn-glycerol 3-phosphate in the cytosol. Diacylglycerol kinase (n-C16:0) (EC 2.7.1.107), encoded by WP_053385067.1.
- CTP + H+ + 1,2-dihexadecanoyl-sn-glycerol 3-phosphate -> CDP-1,2-dihexadecanoylglycerol + Diphosphate in the cytosol. CDP-diacylglycerol synthetase (n-C16:0) (EC 2.7.7.41), encoded by WP_053383436.1.
- CDP-1,2-dihexadecanoylglycerol + Glycerol 3-phosphate -> CMP + H+ + Phosphatidylglycerophosphate (dihexadecanoyl, n-C16:0) in the cytosol. Phosphatidylglycerol synthase (n-C16:0) (EC 2.7.8.5), encoded by WP_053383599.1.
- H2O + Phosphatidylglycerophosphate (dihexadecanoyl, n-C16:0) -> Phosphatidylglycerol (dihexadecanoyl, n-C16:0) + Phosphate in the cytosol. Phosphatidylglycerol phosphate phosphatase (n-C16:0) (EC 3.1.3.27), no gene assigned.
- 1,2-Diacyl-sn-glycerol (dihexadec-9-enoyl, n-C16:1) + ATP -> ADP + H+ + 1,2-dihexadec-9-enoyl-sn-glycerol 3-phosphate in the cytosol. Diacylglycerol kinase (n-C16:1), encoded by WP_053385067.1.
- CTP + H+ + 1,2-dihexadec-9-enoyl-sn-glycerol 3-phosphate -> CDP-1,2-dihexadec-9-enoylglycerol + Diphosphate in the cytosol. CDP-diacylglycerol synthetase (n-C16:1) (EC 2.7.7.41), no gene assigned.
- CDP-1,2-dihexadec-9-enoylglycerol + Glycerol 3-phosphate -> CMP + H+ + Phosphatidylglycerophosphate (dihexadec-9-enoyl, n-C16:1) in the cytosol. Phosphatidylglycerol synthase (n-C16:1) (EC 2.7.8.5), no gene assigned.
- H2O + Phosphatidylglycerophosphate (dihexadec-9-enoyl, n-C16:1) -> Phosphatidylglycerol (dihexadec-9-enoyl, n-C16:1) + Phosphate in the cytosol. Phosphatidylglycerol phosphate phosphatase (n-C16:1) (EC 3.1.3.27), no gene assigned.
- 2-dodecanoyl-sn-glycerol 3-phosphate + H2O -> Dodecanoate (n-C12:0) + Glycerol 3-phosphate + 2 H+ in the cytosol. Lysophospholipase L2 (2-acylglycerophosphotidate, n-C12:0) (EC 3.1.1.5), encoded by WP_053383062.1.
- 2-Acyl-sn-glycero-3-phosphoethanolamine (n-C12:0) + ATP + Dodecanoate (n-C12:0) -> AMP + Phosphatidylethanolamine (didodecanoyl, n-C12:0) + Diphosphate in the cytosol. 2-acyl-glycerophospho-ethanolamine acyltransferase (n-C12:0), no gene assigned.
- Dodecanoyl-ACP (n-C12:0ACP) + Glycerol 3-phosphate -> 1-dodecanoyl-sn-glycerol 3-phosphate + Acyl carrier protein in the cytosol. Glycerol-3-phosphate acyltransferase (C12:0) (EC 2.3.1.15), no gene assigned.
- 1-dodecanoyl-sn-glycerol 3-phosphate + Dodecanoyl-ACP (n-C12:0ACP) -> Acyl carrier protein + 1,2-didodecanoyl-sn-glycerol 3-phosphate in the cytosol. 1-tetradecanoyl-sn-glycerol 3-phosphate O-acyltransferase (n-C12:0) (EC 2.3.1.51), encoded by WP_053384125.1.
- CTP + H+ + 1,2-didodecanoyl-sn-glycerol 3-phosphate -> CDP-1,2-didodecanoylglycerol + Diphosphate in the cytosol. CDP-diacylglycerol synthetase (n-C12:0) (EC 2.7.7.41), no gene assigned.
- CDP-1,2-didodecanoylglycerol + Glycerol 3-phosphate -> CMP + H+ + Phosphatidylglycerophosphate (didodecanoyl, n-C12:0) in the cytosol. Phosphatidylglycerol synthase (n-C12:0) (EC 2.7.8.5), no gene assigned.
- H2O + Phosphatidylglycerophosphate (didodecanoyl, n-C12:0) -> Phosphatidylglycerol (didodecanoyl, n-C12:0) + Phosphate in the cytosol. Phosphatidylglycerol phosphate phosphatase (n-C14:0) (EC 3.1.3.27), no gene assigned.
- Glycerol 3-phosphate + Myristoyl-ACP (n-C14:0ACP) -> 1-tetradecanoyl-sn-glycerol 3-phosphate + Acyl carrier protein in the cytosol. Glycerol-3-phosphate acyltransferase (C14:0) (EC 2.3.1.15), no gene assigned.
- 1-tetradecanoyl-sn-glycerol 3-phosphate + Myristoyl-ACP (n-C14:0ACP) -> Acyl carrier protein + 1,2-ditetradecanoyl-sn-glycerol 3-phosphate in the cytosol. 1-tetradecanoyl-sn-glycerol 3-phosphate O-acyltransferase (n-C14:0) (EC 2.3.1.51), encoded by WP_053384125.1.
- CTP + H+ + 1,2-ditetradecanoyl-sn-glycerol 3-phosphate -> CDP-1,2-ditetradecanoylglycerol + Diphosphate in the cytosol. CDP-diacylglycerol synthetase (n-C14:0) (EC 2.7.7.41), no gene assigned.
- CDP-1,2-ditetradecanoylglycerol + Glycerol 3-phosphate -> CMP + H+ + Phosphatidylglycerophosphate (ditetradecanoyl, n-C14:0) in the cytosol. Phosphatidylglycerol synthase (n-C14:0), no gene assigned.
- H2O + Phosphatidylglycerophosphate (ditetradecanoyl, n-C14:0) -> Phosphatidylglycerol (ditetradecanoyl, n-C14:0) + Phosphate in the cytosol. Phosphatidylglycerol phosphate phosphatase (n-C14:0), no gene assigned.
- Glycerol 3-phosphate + Cis-tetradec-7-enoyl-[acyl-carrier protein] (n-C14:1) -> 1-tetradec-7-enoyl-sn-glycerol 3-phosphate + Acyl carrier protein in the cytosol. Glycerol-3-phosphate acyltransferase (C14:1) (EC 2.3.1.15), no gene assigned.
- 1-tetradec-7-enoyl-sn-glycerol 3-phosphate + Cis-tetradec-7-enoyl-[acyl-carrier protein] (n-C14:1) -> Acyl carrier protein + 1,2-ditetradec-7-enoyl-sn-glycerol 3-phosphate in the cytosol. 1-tetradec-7-enoyl-sn-glycerol 3-phosphate O-acyltransferase (n-C14:1) (EC 2.3.1.51), encoded by WP_053384125.1.
- CTP + H+ + 1,2-ditetradec-7-enoyl-sn-glycerol 3-phosphate -> CDP-1,2-ditetradec-7-enoylglycerol + Diphosphate in the cytosol. CDP-diacylglycerol synthetase (n-C14:1) (EC 2.7.7.41), no gene assigned.
- CDP-1,2-ditetradec-7-enoylglycerol + Glycerol 3-phosphate -> CMP + H+ + Phosphatidylglycerophosphate (ditetradec-7-enoyl, n-C14:1) in the cytosol. Phosphatidylglycerol synthase (n-C14:1), no gene assigned.
- H2O + Phosphatidylglycerophosphate (ditetradec-7-enoyl, n-C14:1) -> Phosphatidylglycerol (ditetradec-7-enoyl, n-C14:1) + Phosphate in the cytosol. Phosphatidylglycerol phosphate phosphatase (n-C14:1), no gene assigned.
- Glycerol 3-phosphate + Palmitoyl-ACP (n-C16:0ACP) -> 1-hexadecanoyl-sn-glycerol 3-phosphate + Acyl carrier protein in the cytosol. Glycerol-3-phosphate acyltransferase (C16:0) (EC 2.3.1.15), no gene assigned.
- 1-hexadecanoyl-sn-glycerol 3-phosphate + Palmitoyl-ACP (n-C16:0ACP) -> Acyl carrier protein + 1,2-dihexadecanoyl-sn-glycerol 3-phosphate in the cytosol. 1-hexadecanoyl-sn-glycerol 3-phosphate O-acyltransferase (n-C16:0) (EC 2.3.1.51), encoded by WP_053384125.1 or WP_075200922.1.
- Glycerol 3-phosphate + Cis-hexadec-9-enoyl-[acyl-carrier protein] (n-C16:1) -> 1-hexadec-9-enoyl-sn-glycerol 3-phosphate + Acyl carrier protein in the cytosol. Glycerol-3-phosphate acyltransferase (C16:1) (EC 2.3.1.15), no gene assigned.
- 1-hexadec-9-enoyl-sn-glycerol 3-phosphate + Cis-hexadec-9-enoyl-[acyl-carrier protein] (n-C16:1) -> Acyl carrier protein + 1,2-dihexadec-9-enoyl-sn-glycerol 3-phosphate in the cytosol. 1-hexadec-7-enoyl-sn-glycerol 3-phosphate O-acyltransferase (n-C16:1) (EC 2.3.1.51), encoded by WP_053384125.1.
- Glycerol 3-phosphate + Octadecanoyl-ACP (n-C18:0ACP) -> 1-octadecanoyl-sn-glycerol 3-phosphate + Acyl carrier protein in the cytosol. Glycerol-3-phosphate acyltransferase (C18:0) (EC 2.3.1.15), no gene assigned.
- 1-octadecanoyl-sn-glycerol 3-phosphate + Octadecanoyl-ACP (n-C18:0ACP) -> Acyl carrier protein + 1,2-dioctadecanoyl-sn-glycerol 3-phosphate in the cytosol. 1-octadecanoyl-sn-glycerol 3-phosphate O-acyltransferase (n-C18:0) (EC 2.3.1.51), encoded by WP_053384125.1.
- CTP + H+ + 1,2-dioctadecanoyl-sn-glycerol 3-phosphate -> CDP-1,2-dioctadecanoylglycerol + Diphosphate in the cytosol. CDP-diacylglycerol synthetase (n-C18:0) (EC 2.7.7.41), no gene assigned.
- CDP-1,2-dioctadecanoylglycerol + Glycerol 3-phosphate -> CMP + H+ + Phosphatidylglycerophosphate (dioctadecanoyl, n-C18:0) in the cytosol. Phosphatidylglycerol synthase (n-C18:0) (EC 2.7.8.5), no gene assigned.
- H2O + Phosphatidylglycerophosphate (dioctadecanoyl, n-C18:0) -> Phosphatidylglycerol (dioctadecanoyl, n-C18:0) + Phosphate in the cytosol. Phosphatidylglycerol phosphate phosphatase (n-C18:0) (EC 3.1.3.27), no gene assigned.
- CDP-1,2-dioctadecanoylglycerol + L-Serine -> CMP + H+ + Phosphatidylserine (dioctadecanoyl, n-C18:0) in the cytosol. Phosphatidylserine syntase (n-C18:0) (EC 2.7.8.8), no gene assigned.
- H+ + Phosphatidylserine (dioctadecanoyl, n-C18:0) -> CO2 + Phosphatidylethanolamine (dioctadecanoyl, n-C18:0) in the cytosol. Phosphatidylserine decarboxylase (n-C18:0) (EC 4.1.1.65), no gene assigned.
- Glycerol 3-phosphate + Cis-octadec-11-enoyl-[acyl-carrier protein] (n-C18:1) -> 1-octadec-11-enoyl-sn-glycerol 3-phosphate + Acyl carrier protein in the cytosol. Glycerol-3-phosphate acyltransferase (C18:1) (EC 2.3.1.15), no gene assigned.
- 1-octadec-11-enoyl-sn-glycerol 3-phosphate + Cis-octadec-11-enoyl-[acyl-carrier protein] (n-C18:1) -> Acyl carrier protein + 1,2-dioctadec-11-enoyl-sn-glycerol 3-phosphate in the cytosol. 1-octadec-7-enoyl-sn-glycerol 3-phosphate O-acyltransferase (n-C18:1) (EC 2.3.1.51), encoded by WP_053384125.1.
- CTP + H+ + 1,2-dioctadec-11-enoyl-sn-glycerol 3-phosphate -> CDP-1,2-dioctadec-11-enoylglycerol + Diphosphate in the cytosol. CDP-diacylglycerol synthetase (n-C18:1) (EC 2.7.7.41), no gene assigned.
- CDP-1,2-dioctadec-11-enoylglycerol + Glycerol 3-phosphate -> CMP + H+ + Phosphatidylglycerophosphate (dioctadec-11-enoyl, n-C18:1) in the cytosol. Phosphatidylglycerol synthase (n-C18:1) (EC 2.7.8.5), no gene assigned.
- H2O + Phosphatidylglycerophosphate (dioctadec-11-enoyl, n-C18:1) -> Phosphatidylglycerol (dioctadec-11-enoyl, n-C18:1) + Phosphate in the cytosol. Phosphatidylglycerol phosphate phosphatase (n-C18:1) (EC 3.1.3.27), no gene assigned.
- Glycerol 3-phosphate + NAD+ <-> Dihydroxyacetone phosphate + H+ + NADH in the cytosol. Glycerol-3-phosphate dehydrogenase (NAD) (EC 1.1.1.94), encoded by WP_083451576.1.
- 2-tetradecanoyl-sn-glycerol 3-phosphate + H2O -> Glycerol 3-phosphate + 2 H+ + Tetradecanoate (n-C14:0) in the cytosol. Lysophospholipase L2 (2-acylglycerophosphotidate, n-C14:0) (EC 3.1.1.5), encoded by WP_053383062.1.
- 2-Acyl-sn-glycero-3-phosphoethanolamine (n-C14:0) + ATP + Tetradecanoate (n-C14:0) -> AMP + Phosphatidylethanolamine (ditetradecanoyl, n-C14:0) + Diphosphate in the cytosol. 2-acyl-glycerophospho-ethanolamine acyltransferase (n-C14:0), no gene assigned.
- 2-tetradec-7-enoyl-sn-glycerol 3-phosphate + H2O -> Glycerol 3-phosphate + 2 H+ + Tetradecenoate (n-C14:1) in the cytosol. Lysophospholipase L2 (2-acylglycerophosphotidate, n-C14:1) (EC 3.1.1.5), encoded by WP_053383062.1.
- 2-Acyl-sn-glycero-3-phosphoethanolamine (n-C14:1) + ATP + Tetradecenoate (n-C14:1) -> AMP + Phosphatidylethanolamine (ditetradec-7-enoyl, n-C14:1) + Diphosphate in the cytosol. 2-acyl-glycerophospho-ethanolamine acyltransferase (n-C14:1), no gene assigned.
- 2-hexadec-9-enoyl-sn-glycerol 3-phosphate + H2O -> Glycerol 3-phosphate + 2 H+ + Hexadecenoate (n-C16:1) in the cytosol. Lysophospholipase L2 (2-acylglycerophosphotidate, n-C16:1), encoded by WP_053383062.1.
- 2-Acyl-sn-glycero-3-phosphoethanolamine (n-C16:1) + ATP + Hexadecenoate (n-C16:1) -> AMP + Phosphatidylethanolamine (dihexadec-9enoyl, n-C16:1) + Diphosphate in the cytosol. 2-acyl-glycerophospho-ethanolamine acyltransferase (n-C16:1), no gene assigned.
- 2-octadecanoyl-sn-glycerol 3-phosphate + H2O -> Glycerol 3-phosphate + 2 H+ + Octadecanoate (n-C18:0) in the cytosol. Lysophospholipase L2 (2-acylglycerophosphotidate, n-C18:0) (EC 3.1.1.5), encoded by WP_053383062.1.
- 2-octadec-11-enoyl-sn-glycerol 3-phosphate + H2O -> Glycerol 3-phosphate + 2 H+ + Octadecenoate (n-C18:1) in the cytosol. Lysophospholipase L2 (2-acylglycerophosphotidate, n-C18:1), encoded by WP_053383062.1.
- 2-Acyl-sn-glycero-3-phosphoethanolamine (n-C18:0) + H2O -> Sn-Glycero-3-phosphoethanolamine + H+ + Octadecanoate (n-C18:0) in the cytosol. Lysophospholipase L2 (2-acylglycerophosphoethanolamine, n-C18:0) (EC 3.1.1.5), encoded by WP_053383062.1 or WP_053383279.1.
- Sn-Glycero-3-phosphoethanolamine + H2O -> Ethanolamine + Glycerol 3-phosphate + H+ in the cytosol. Glycerophosphodiester phosphodiesterase (Glycerophosphoethanolamine) (EC 3.1.4.46), encoded by WP_053382447.1 or WP_053383466.1 or WP_053384344.1 or WP_053384607.1.
- 2-Acyl-sn-glycero-3-phosphoglycerol (n-C16:0) + H2O -> Glycerophosphoglycerol + H+ + Hexadecanoate (n-C16:0) in the cytosol. Lysophospholipase L2 (2-acylglycerophosphoglycerol, n-C16:0), encoded by WP_053383062.1.
- Glycerophosphoglycerol + H2O -> Glycerol + Glycerol 3-phosphate + H+ in the cytosol. Glycerophosphodiester phosphodiesterase (Glycerophosphoglycerol) (EC 3.1.4.46), encoded by WP_053384344.1 or WP_053384607.1.
- 2-Acyl-sn-glycero-3-phosphoethanolamine (n-C16:0) + ATP + Hexadecanoate (n-C16:0) -> AMP + Phosphatidylethanolamine (dihexadecanoyl, n-C16:0) + Diphosphate in the cytosol. 2-acyl-glycerophospho-ethanolamine acyltransferase (n-C16:0) (EC 2.3.1.40), no gene assigned.
- H2O + Phosphatidylglycerophosphate (dihexadecanoyl, n-C16:0) -> Phosphatidylglycerol (dihexadecanoyl, n-C16:0) + Phosphate in the periplasm. Phosphatidylglycerol phosphate phosphatase (periplasm, n-C16:0) (EC 3.1.3.27), no gene assigned.
- 2 Phosphatidylglycerol (dihexadecanoyl, n-C16:0) <-> Cardiolipin (tetrahexadecanoyl, n-C16:0) + Glycerol in the periplasm. Cardiolipin synthase (periplasmic, n-C16:0), encoded by WP_053382828.1.
- Cardiolipin (tetrahexadecanoyl, n-C16:0) + H2O -> H+ + 1,2-dihexadecanoyl-sn-glycerol 3-phosphate + Phosphatidylglycerol (dihexadecanoyl, n-C16:0) in the periplasm. Cardiolipin hydrolase (periplasm, n-C16:0), no gene assigned.
- H2O + 1,2-dihexadecanoyl-sn-glycerol 3-phosphate -> 1,2-Diacyl-sn-glycerol (dihexadecanoyl, n-C16:0) + Phosphate in the periplasm. Phosphatidate phosphatase (periplasmic, n-C16:0) (EC 3.1.3.4), no gene assigned.
- H2O + Phosphatidylglycerol (dihexadecanoyl, n-C16:0) -> 2-Acyl-sn-glycero-3-phosphoglycerol (n-C16:0) + H+ + Hexadecanoate (n-C16:0) in the periplasm. Phospholipase A1 (phosphatidylglycerol, n-C16:0) (periplasm), no gene assigned.
- 2 Phosphatidylglycerol (didodecanoyl, n-C12:0) <-> Cardiolipin (tetradodecanoyl, n-C12:0) + Glycerol in the periplasm. Cardiolipin synthase (periplasmic, n-C12:0), encoded by WP_053382828.1.
- Cardiolipin (tetradodecanoyl, n-C12:0) + H2O -> H+ + 1,2-didodecanoyl-sn-glycerol 3-phosphate + Phosphatidylglycerol (didodecanoyl, n-C12:0) in the periplasm. Cardiolipin hydrolase (periplasm, n-C12:0), no gene assigned.
- H2O + 1,2-didodecanoyl-sn-glycerol 3-phosphate -> 2-dodecanoyl-sn-glycerol 3-phosphate + Dodecanoate (n-C12:0) in the periplasm. Phospholipase A1 (phosphatidate, n-C12:0) (periplasm) (EC 3.1.1.32), no gene assigned.
- 2 Phosphatidylglycerol (ditetradecanoyl, n-C14:0) <-> Cardiolipin (tetratetradecanoyl, n-C14:0) + Glycerol in the periplasm. Cardiolipin synthase (periplasmic, n-C14:0), encoded by WP_053382828.1.
- Cardiolipin (tetratetradecanoyl, n-C14:0) + H2O -> H+ + 1,2-ditetradecanoyl-sn-glycerol 3-phosphate + Phosphatidylglycerol (ditetradecanoyl, n-C14:0) in the periplasm. Cardiolipin hydrolase (periplasm, n-C14:0), no gene assigned.
- H2O + 1,2-ditetradecanoyl-sn-glycerol 3-phosphate -> 2-tetradecanoyl-sn-glycerol 3-phosphate + Tetradecanoate (n-C14:0) in the periplasm. Phospholipase A1 (phosphatidate, n-C14:0) (periplasm) (EC 3.1.1.32), no gene assigned.
- 2 Phosphatidylglycerol (ditetradec-7-enoyl, n-C14:1) <-> Cardiolipin (tetratetradec-7-enoyl, n-C14:1) + Glycerol in the periplasm. Cardiolipin synthase (periplasmic, n-C14:1), encoded by WP_053382828.1.
- Cardiolipin (tetratetradec-7-enoyl, n-C14:1) + H2O -> H+ + 1,2-ditetradec-7-enoyl-sn-glycerol 3-phosphate + Phosphatidylglycerol (ditetradec-7-enoyl, n-C14:1) in the periplasm. Cardiolipin hydrolase (periplasm, n-C14:1), no gene assigned.
- H2O + 1,2-ditetradec-7-enoyl-sn-glycerol 3-phosphate -> 2-tetradec-7-enoyl-sn-glycerol 3-phosphate + Tetradecenoate (n-C14:1) in the periplasm. Phospholipase A1 (phosphatidate, n-C14:1) (periplasm) (EC 3.1.1.32), no gene assigned.
- 2 Phosphatidylglycerol (dihexadec-9-enoyl, n-C16:1) <-> Cardiolipin (tetrahexadec-9-enoyl, n-C16:1) + Glycerol in the periplasm. Cardiolipin synthase (periplasmic, n-C16:1), encoded by WP_053382828.1.
- Cardiolipin (tetrahexadec-9-enoyl, n-C16:1) + H2O -> H+ + 1,2-dihexadec-9-enoyl-sn-glycerol 3-phosphate + Phosphatidylglycerol (dihexadec-9-enoyl, n-C16:1) in the periplasm. Cardiolipin hydrolase (periplasm, n-C16:1), no gene assigned.
- H2O + 1,2-dihexadec-9-enoyl-sn-glycerol 3-phosphate -> 1,2-Diacyl-sn-glycerol (dihexadec-9-enoyl, n-C16:1) + Phosphate in the periplasm. Phosphatidate phosphatase (periplasmic, n-C16:1), no gene assigned.
- H2O + 1,2-dihexadec-9-enoyl-sn-glycerol 3-phosphate -> 2-hexadec-9-enoyl-sn-glycerol 3-phosphate + Hexadecenoate (n-C16:1) in the periplasm. Phospholipase A1 (phosphatidate, n-C16:1) (periplasm), no gene assigned.
- 2 Phosphatidylglycerol (dioctadecanoyl, n-C18:0) <-> Cardiolipin (tetraoctadecanoyl, n-C18:0) + Glycerol in the periplasm. Cardiolipin synthase (periplasmic, n-C18:0), encoded by WP_053382828.1.
- Cardiolipin (tetraoctadecanoyl, n-C18:0) + H2O -> H+ + 1,2-dioctadecanoyl-sn-glycerol 3-phosphate + Phosphatidylglycerol (dioctadecanoyl, n-C18:0) in the periplasm. Cardiolipin hydrolase (periplasm, n-C18:0), no gene assigned.
- H2O + 1,2-dioctadecanoyl-sn-glycerol 3-phosphate -> 2-octadecanoyl-sn-glycerol 3-phosphate + Octadecanoate (n-C18:0) in the periplasm. Phospholipase A1 (phosphatidate, n-C18:0) (periplasm) (EC 3.1.1.32), no gene assigned.
- 2 Phosphatidylglycerol (dioctadec-11-enoyl, n-C18:1) <-> Cardiolipin (tetraoctadec-11-enoyl, n-C18:1) + Glycerol in the periplasm. Cardiolipin synthase (periplasmic, n-C18:1), encoded by WP_053382828.1.
- Cardiolipin (tetraoctadec-11-enoyl, n-C18:1) + H2O -> H+ + 1,2-dioctadec-11-enoyl-sn-glycerol 3-phosphate + Phosphatidylglycerol (dioctadec-11-enoyl, n-C18:1) in the periplasm. Cardiolipin hydrolase (periplasm, n-C18:1), no gene assigned.
- H2O + 1,2-dioctadec-11-enoyl-sn-glycerol 3-phosphate -> 2-octadec-11-enoyl-sn-glycerol 3-phosphate + Octadecenoate (n-C18:1) in the periplasm. Phospholipase A1 (phosphatidate, n-C18:1) (periplasm), no gene assigned.
- H2O + Phosphatidylethanolamine (didodecanoyl, n-C12:0) -> 2-Acyl-sn-glycero-3-phosphoethanolamine (n-C12:0) + Dodecanoate (n-C12:0) + H+ in the periplasm. Phospholipase A1 (phosphatidylethanolamine, n-C12:0) (periplasm), no gene assigned.
- H2O + Phosphatidylethanolamine (ditetradecanoyl, n-C14:0) -> 2-Acyl-sn-glycero-3-phosphoethanolamine (n-C14:0) + H+ + Tetradecanoate (n-C14:0) in the periplasm. Phospholipase A1 (phosphatidylethanolamine, n-C14:0) (periplasm), no gene assigned.
- H2O + Phosphatidylethanolamine (ditetradec-7-enoyl, n-C14:1) -> 2-Acyl-sn-glycero-3-phosphoethanolamine (n-C14:1) + H+ + Tetradecenoate (n-C14:1) in the periplasm. Phospholipase A1 (phosphatidylethanolamine, n-C14:1) (periplasm), no gene assigned.
- H2O + Phosphatidylethanolamine (dihexadecanoyl, n-C16:0) -> 2-Acyl-sn-glycero-3-phosphoethanolamine (n-C16:0) + H+ + Hexadecanoate (n-C16:0) in the periplasm. Phospholipase A1 (phosphatidylethanolamine, n-C16:0) (periplasm) (EC 3.1.1.32), no gene assigned.
- H2O + Phosphatidylethanolamine (dihexadec-9enoyl, n-C16:1) -> 2-Acyl-sn-glycero-3-phosphoethanolamine (n-C16:1) + H+ + Hexadecenoate (n-C16:1) in the periplasm. Phospholipase A1 (phosphatidylethanolamine, n-C16:1) (periplasm), no gene assigned.
- H2O + Phosphatidylethanolamine (dioctadecanoyl, n-C18:0) -> 2-Acyl-sn-glycero-3-phosphoethanolamine (n-C18:0) + H+ + Octadecanoate (n-C18:0) in the periplasm. Phospholipase A1 (phosphatidylethanolamine, n-C18:0) (periplasm) (EC 3.1.1.32), no gene assigned.

Subsystem: Glycerophospholipid metabolism